Fatty acid biosynthesis in Amycolatopsis vancoresmycina DSM 44592

Class: Lipid metabolism. Proteins placed by automatic annotation (unreviewed entries).

Member: beta-ketoacyl-[acyl-carrier-protein] synthase III (EC 2.3.1.180). Genes: fabH (H480_33048, R1FXW4), fabH (H480_27281, R1HYC4), fabH (H480_27002, R1I4G7)
  malonyl-[ACP] + acetyl-CoA + H(+) = 3-oxobutanoyl-[ACP] + CO2 + CoA [RHEA:12080]
Member: beta-ketoacyl-[acyl-carrier-protein] synthase I (EC 2.3.1.41); beta-ketoacyl-[acyl-carrier-protein] synthase II (EC 2.3.1.179). Genes: H480_33038 (R1HV17)
  a fatty acyl-[ACP] + malonyl-[ACP] + H(+) = a 3-oxoacyl-[ACP] + holo-[ACP] + CO2 [RHEA:22836]
  (9Z)-hexadecenoyl-[ACP] + malonyl-[ACP] + H(+) = 3-oxo-(11Z)-octadecenoyl-[ACP] + holo-[ACP] + CO2 [RHEA:55040]
Other members. Genes: acpP (H480_33043, R1FY02)
